Organism: Thermosediminibacter oceani DSM 16646. Proteins placed by automatic annotation (unreviewed entries).

Sub-pathway: sirohydrochlorin from precorrin-2
Step 1 of 1: precorrin-2 dehydrogenase (EC 1.3.1.76). Genes: hemL (Toce_0323, D9S0U0)
  precorrin-2 + NAD(+) = sirohydrochlorin + NADH + 2 H(+) [RHEA:15613]

Pathway: siroheme biosynthesis (porphyrin-containing compound metabolism) in Thermosediminibacter oceani DSM 16646.
